Clusters of the STRING functional association network
Organism: Dinothrombium tinctorium

Hormone activity, and Leucokinin receptor activity: B4U79_09518 (Allatostatin-A receptor-like protein); B4U79_07468 (Orcokinin peptides type A-like protein); B4U79_00686 (Diuretic hormone class 2-like protein); B4U79_02029 (Neuropeptide Y receptor type 2-like protein); B4U79_02214 (Allatostatins-like protein); B4U79_03625 (Allatostatins-like protein); B4U79_08202 (Prothoracicostatic peptide-like protein); B4U79_12149 (Neuropeptide Y receptor type 2-like protein); B4U79_12357 (Tachykinins-like protein); B4U79_07434 (Short neuropeptide F-like protein)
Allatostatin, and Neuropeptide: B4U79_09518 (Allatostatin-A receptor-like protein); B4U79_02214 (Allatostatins-like protein); B4U79_03625 (Allatostatins-like protein); B4U79_12357 (Tachykinins-like protein); B4U79_07434 (Short neuropeptide F-like protein)
Ionotropic glutamate receptor activity, and Domain present in PSD-95, Dlg, and ZO-1/2.: B4U79_08575 (Glutamate receptor ionotropic: NMDA 2B-like protein); B4U79_12768 (Glutamate receptor: ionotropic kainate 2-like protein 3); B4U79_02993 (Glutamate receptor ionotropic: NMDA 3A-like protein); B4U79_02819 (Glutamate receptor-like protein); B4U79_09986 (Peripheral plasma membrane protein CASK-like isoform X8); B4U79_00953 (Whirlin-like protein); B4U79_11170 (Syntaxin-binding protein 5-like isoform X9); B4U79_00585 (FERM domain containing protein-like protein); B4U79_14667 (Glutamate receptor: ionotropic kainate 2-like protein); B4U79_08518 (Partitioning defective 6 beta-like protein); B4U79_16892 (Ankyrin repeat domain-containing protein 33B-like isoform 3); B4U79_15898 (FERM domain containing protein-like protein); B4U79_01176 (MAGUK p55 subfamily member 5-like protein); B4U79_01223 (Uncharacterized protein); B4U79_01476 (Band 4.1-like protein 3); B4U79_04848 (Glutamate receptor 1-like protein); B4U79_00443 (Glutamate receptor ionotropic: kainate 2-like protein); B4U79_05294 (Uncharacterized protein); B4U79_08576 (Glutamate receptor ionotropic: NMDA 2B-like protein); B4U79_00633 (Glutamate [NMDA] receptor subunit 1-like protein); B4U79_04904 (MAGUK p55 subfamily member 7-like protein); B4U79_12262 (G-protein-signaling modulator 2-like protein); B4U79_11248 (Uncharacterized protein); B4U79_00825 (Glutamate receptor ionotropic: NMDA 3A-like protein); B4U79_15186 (Lethal(2) giant larvae-like protein); B4U79_06493 (Protein lin-7 homolog); B4U79_05644 (Glutamate receptor: ionotropic kainate 2-like protein 3); B4U79_08182 (Calcium/calmodulin-dependent protein kinase type II alpha chain-like p); B4U79_04646 (Glutamate receptor ionotropic: NMDA 2B-like protein); B4U79_04931 (Glutamate receptor-like protein); B4U79_02226 (Disks large-like protein); B4U79_04406 (PDZ domain-containing protein); B4U79_12529 (Disks large-associated protein 1-like protein); B4U79_00642 (Syntaxin-binding protein 5-like isoform X6); B4U79_13253 (MAGUK p55 subfamily member 6-like protein); B4U79_07963 (MAGUK p55 subfamily member 6-like protein); B4U79_17119 (Glutamate receptor ionotropic: kainate 2-like protein); B4U79_00701 (Glutamate receptor-like protein); B4U79_12359 (Glutamate receptor 1-like protein 1); B4U79_05529 (Glutamate receptor 4-like protein); B4U79_19128 (Acetylcholinesterase-like protein); B4U79_04808 (39S ribosomal protein L27-like protein); B4U79_15445 (MAGUK p55 subfamily member 6-like protein); B4U79_16267 (Disks large 5-like protein); B4U79_11001 (Band 4.1-like protein 3); B4U79_12361 (Lethal(2) giant larvae-like protein); B4U79_14309 (Glutamate receptor ionotropic: NMDA 3A-like protein); B4U79_12869 (Partitioning defective 3-like protein); B4U79_01132 (FERM domain-containing protein); B4U79_14666 (EAA5-like protein); B4U79_01838 (Neurexin-1-like protein); B4U79_06697 (Patj-like protein); B4U79_11255 (Protein kinase C)
Mixed, incl. Assembly and cell surface presentation of NMDA receptors, and Domain present in PSD-95, Dlg, and ZO-1/2.: B4U79_08575 (Glutamate receptor ionotropic: NMDA 2B-like protein); B4U79_02993 (Glutamate receptor ionotropic: NMDA 3A-like protein); B4U79_09986 (Peripheral plasma membrane protein CASK-like isoform X8); B4U79_00953 (Whirlin-like protein); B4U79_11170 (Syntaxin-binding protein 5-like isoform X9); B4U79_00585 (FERM domain containing protein-like protein); B4U79_08518 (Partitioning defective 6 beta-like protein); B4U79_16892 (Ankyrin repeat domain-containing protein 33B-like isoform 3); B4U79_15898 (FERM domain containing protein-like protein); B4U79_01176 (MAGUK p55 subfamily member 5-like protein); B4U79_01223 (Uncharacterized protein); B4U79_01476 (Band 4.1-like protein 3); B4U79_05294 (Uncharacterized protein); B4U79_08576 (Glutamate receptor ionotropic: NMDA 2B-like protein); B4U79_00633 (Glutamate [NMDA] receptor subunit 1-like protein); B4U79_04904 (MAGUK p55 subfamily member 7-like protein); B4U79_12262 (G-protein-signaling modulator 2-like protein); B4U79_11248 (Uncharacterized protein); B4U79_00825 (Glutamate receptor ionotropic: NMDA 3A-like protein); B4U79_15186 (Lethal(2) giant larvae-like protein); B4U79_06493 (Protein lin-7 homolog); B4U79_08182 (Calcium/calmodulin-dependent protein kinase type II alpha chain-like p); B4U79_04646 (Glutamate receptor ionotropic: NMDA 2B-like protein); B4U79_02226 (Disks large-like protein); B4U79_04406 (PDZ domain-containing protein); B4U79_12529 (Disks large-associated protein 1-like protein); B4U79_00642 (Syntaxin-binding protein 5-like isoform X6); B4U79_13253 (MAGUK p55 subfamily member 6-like protein); B4U79_07963 (MAGUK p55 subfamily member 6-like protein); B4U79_19128 (Acetylcholinesterase-like protein); B4U79_04808 (39S ribosomal protein L27-like protein); B4U79_15445 (MAGUK p55 subfamily member 6-like protein); B4U79_16267 (Disks large 5-like protein); B4U79_11001 (Band 4.1-like protein 3); B4U79_12361 (Lethal(2) giant larvae-like protein); B4U79_14309 (Glutamate receptor ionotropic: NMDA 3A-like protein); B4U79_12869 (Partitioning defective 3-like protein); B4U79_01132 (FERM domain-containing protein); B4U79_01838 (Neurexin-1-like protein); B4U79_06697 (Patj-like protein); B4U79_11255 (Protein kinase C)
Assembly and cell surface presentation of NMDA receptors, and Domain present in PSD-95, Dlg, and ZO-1/2.: B4U79_08575 (Glutamate receptor ionotropic: NMDA 2B-like protein); B4U79_02993 (Glutamate receptor ionotropic: NMDA 3A-like protein); B4U79_09986 (Peripheral plasma membrane protein CASK-like isoform X8); B4U79_00953 (Whirlin-like protein); B4U79_11170 (Syntaxin-binding protein 5-like isoform X9); B4U79_08518 (Partitioning defective 6 beta-like protein); B4U79_16892 (Ankyrin repeat domain-containing protein 33B-like isoform 3); B4U79_01176 (MAGUK p55 subfamily member 5-like protein); B4U79_01223 (Uncharacterized protein); B4U79_05294 (Uncharacterized protein); B4U79_08576 (Glutamate receptor ionotropic: NMDA 2B-like protein); B4U79_00633 (Glutamate [NMDA] receptor subunit 1-like protein); B4U79_04904 (MAGUK p55 subfamily member 7-like protein); B4U79_12262 (G-protein-signaling modulator 2-like protein); B4U79_11248 (Uncharacterized protein); B4U79_00825 (Glutamate receptor ionotropic: NMDA 3A-like protein); B4U79_15186 (Lethal(2) giant larvae-like protein); B4U79_06493 (Protein lin-7 homolog); B4U79_08182 (Calcium/calmodulin-dependent protein kinase type II alpha chain-like p); B4U79_04646 (Glutamate receptor ionotropic: NMDA 2B-like protein); B4U79_02226 (Disks large-like protein); B4U79_04406 (PDZ domain-containing protein); B4U79_12529 (Disks large-associated protein 1-like protein); B4U79_00642 (Syntaxin-binding protein 5-like isoform X6); B4U79_07963 (MAGUK p55 subfamily member 6-like protein); B4U79_04808 (39S ribosomal protein L27-like protein); B4U79_15445 (MAGUK p55 subfamily member 6-like protein); B4U79_16267 (Disks large 5-like protein); B4U79_12361 (Lethal(2) giant larvae-like protein); B4U79_14309 (Glutamate receptor ionotropic: NMDA 3A-like protein); B4U79_12869 (Partitioning defective 3-like protein); B4U79_06697 (Patj-like protein); B4U79_11255 (Protein kinase C)
Mixed, incl. Assembly and cell surface presentation of NMDA receptors, and Domain in receptor targeting proteins Lin-2 and Lin-7: B4U79_08575 (Glutamate receptor ionotropic: NMDA 2B-like protein); B4U79_02993 (Glutamate receptor ionotropic: NMDA 3A-like protein); B4U79_09986 (Peripheral plasma membrane protein CASK-like isoform X8); B4U79_00953 (Whirlin-like protein); B4U79_16892 (Ankyrin repeat domain-containing protein 33B-like isoform 3); B4U79_01223 (Uncharacterized protein); B4U79_05294 (Uncharacterized protein); B4U79_08576 (Glutamate receptor ionotropic: NMDA 2B-like protein); B4U79_00633 (Glutamate [NMDA] receptor subunit 1-like protein); B4U79_12262 (G-protein-signaling modulator 2-like protein); B4U79_11248 (Uncharacterized protein); B4U79_00825 (Glutamate receptor ionotropic: NMDA 3A-like protein); B4U79_06493 (Protein lin-7 homolog); B4U79_08182 (Calcium/calmodulin-dependent protein kinase type II alpha chain-like p); B4U79_04646 (Glutamate receptor ionotropic: NMDA 2B-like protein); B4U79_02226 (Disks large-like protein); B4U79_04406 (PDZ domain-containing protein); B4U79_12529 (Disks large-associated protein 1-like protein); B4U79_07963 (MAGUK p55 subfamily member 6-like protein); B4U79_04808 (39S ribosomal protein L27-like protein); B4U79_15445 (MAGUK p55 subfamily member 6-like protein); B4U79_16267 (Disks large 5-like protein); B4U79_14309 (Glutamate receptor ionotropic: NMDA 3A-like protein)
Mixed, incl. Domain in receptor targeting proteins Lin-2 and Lin-7, and Dendritic spine: B4U79_09986 (Peripheral plasma membrane protein CASK-like isoform X8); B4U79_00953 (Whirlin-like protein); B4U79_16892 (Ankyrin repeat domain-containing protein 33B-like isoform 3); B4U79_01223 (Uncharacterized protein); B4U79_05294 (Uncharacterized protein); B4U79_12262 (G-protein-signaling modulator 2-like protein); B4U79_06493 (Protein lin-7 homolog); B4U79_08182 (Calcium/calmodulin-dependent protein kinase type II alpha chain-like p); B4U79_07963 (MAGUK p55 subfamily member 6-like protein); B4U79_04808 (39S ribosomal protein L27-like protein); B4U79_15445 (MAGUK p55 subfamily member 6-like protein); B4U79_16267 (Disks large 5-like protein)
L27 domain, C-terminal, and Dendritic spine: B4U79_09986 (Peripheral plasma membrane protein CASK-like isoform X8); B4U79_01223 (Uncharacterized protein); B4U79_06493 (Protein lin-7 homolog); B4U79_15445 (MAGUK p55 subfamily member 6-like protein); B4U79_16267 (Disks large 5-like protein)
Assembly and cell surface presentation of NMDA receptors, and SAPAP family: B4U79_08575 (Glutamate receptor ionotropic: NMDA 2B-like protein); B4U79_02993 (Glutamate receptor ionotropic: NMDA 3A-like protein); B4U79_08576 (Glutamate receptor ionotropic: NMDA 2B-like protein); B4U79_00633 (Glutamate [NMDA] receptor subunit 1-like protein); B4U79_11248 (Uncharacterized protein); B4U79_00825 (Glutamate receptor ionotropic: NMDA 3A-like protein); B4U79_04646 (Glutamate receptor ionotropic: NMDA 2B-like protein); B4U79_02226 (Disks large-like protein); B4U79_04406 (PDZ domain-containing protein); B4U79_12529 (Disks large-associated protein 1-like protein); B4U79_14309 (Glutamate receptor ionotropic: NMDA 3A-like protein)
Assembly and cell surface presentation of NMDA receptors: B4U79_08575 (Glutamate receptor ionotropic: NMDA 2B-like protein); B4U79_02993 (Glutamate receptor ionotropic: NMDA 3A-like protein); B4U79_00633 (Glutamate [NMDA] receptor subunit 1-like protein); B4U79_11248 (Uncharacterized protein); B4U79_04646 (Glutamate receptor ionotropic: NMDA 2B-like protein); B4U79_14309 (Glutamate receptor ionotropic: NMDA 3A-like protein)
Myosin II binding, and Zonula adherens assembly: B4U79_11170 (Syntaxin-binding protein 5-like isoform X9); B4U79_08518 (Partitioning defective 6 beta-like protein); B4U79_01176 (MAGUK p55 subfamily member 5-like protein); B4U79_04904 (MAGUK p55 subfamily member 7-like protein); B4U79_15186 (Lethal(2) giant larvae-like protein); B4U79_00642 (Syntaxin-binding protein 5-like isoform X6); B4U79_12361 (Lethal(2) giant larvae-like protein); B4U79_12869 (Partitioning defective 3-like protein); B4U79_06697 (Patj-like protein); B4U79_11255 (Protein kinase C)
Zonula adherens assembly: B4U79_08518 (Partitioning defective 6 beta-like protein); B4U79_01176 (MAGUK p55 subfamily member 5-like protein); B4U79_15186 (Lethal(2) giant larvae-like protein); B4U79_12869 (Partitioning defective 3-like protein); B4U79_11255 (Protein kinase C)
FERM adjacent (FA), and Integral component of synaptic membrane: B4U79_15898 (FERM domain containing protein-like protein); B4U79_01476 (Band 4.1-like protein 3); B4U79_13253 (MAGUK p55 subfamily member 6-like protein); B4U79_19128 (Acetylcholinesterase-like protein); B4U79_01838 (Neurexin-1-like protein)
Ionotropic glutamate receptor: B4U79_12768 (Glutamate receptor: ionotropic kainate 2-like protein 3); B4U79_02819 (Glutamate receptor-like protein); B4U79_14667 (Glutamate receptor: ionotropic kainate 2-like protein); B4U79_04848 (Glutamate receptor 1-like protein); B4U79_00443 (Glutamate receptor ionotropic: kainate 2-like protein); B4U79_05644 (Glutamate receptor: ionotropic kainate 2-like protein 3); B4U79_04931 (Glutamate receptor-like protein); B4U79_17119 (Glutamate receptor ionotropic: kainate 2-like protein); B4U79_00701 (Glutamate receptor-like protein); B4U79_12359 (Glutamate receptor 1-like protein 1); B4U79_05529 (Glutamate receptor 4-like protein); B4U79_14666 (EAA5-like protein)
Synapse, and Bacterial extracellular solute-binding proteins, family 3: B4U79_04848 (Glutamate receptor 1-like protein); B4U79_05644 (Glutamate receptor: ionotropic kainate 2-like protein 3); B4U79_04931 (Glutamate receptor-like protein); B4U79_17119 (Glutamate receptor ionotropic: kainate 2-like protein); B4U79_00701 (Glutamate receptor-like protein)
Bacterial extracellular solute-binding proteins, family 3, and Activation of Na-permeable kainate receptors: B4U79_14667 (Glutamate receptor: ionotropic kainate 2-like protein); B4U79_00443 (Glutamate receptor ionotropic: kainate 2-like protein); B4U79_12359 (Glutamate receptor 1-like protein 1); B4U79_05529 (Glutamate receptor 4-like protein); B4U79_14666 (EAA5-like protein)
Activation of AMPA receptors, and RND1 GTPase cycle: B4U79_09651 (Glutamate receptor-like protein); B4U79_04246 (Glutamate receptor 1-like protein); B4U79_17033 (Tyrosine-protein phosphatase non-receptor type 13-like isoform X4); B4U79_05950 (Tyrosine-protein phosphatase non-receptor type 13-like protein); B4U79_00557 (Tyrosine-protein phosphatase non-receptor type 4-like protein); B4U79_17375 (Amino acid ABC transporter-like protein); B4U79_09274 (Glutamate receptor-like protein); B4U79_07792 (Glutamate receptor 1-like protein); B4U79_09340 (Glutamate receptor-like protein); B4U79_05460 (Glutamate receptor 1-like protein); B4U79_13902 (Aspartate-tRNA ligase: cytoplasmic-like protein); B4U79_14665 (Glutamate receptor: ionotropic kainate 3-like protein 2)
Mixed, incl. RND1 GTPase cycle, and AMPA glutamate receptor activity: B4U79_17033 (Tyrosine-protein phosphatase non-receptor type 13-like isoform X4); B4U79_05950 (Tyrosine-protein phosphatase non-receptor type 13-like protein); B4U79_00557 (Tyrosine-protein phosphatase non-receptor type 4-like protein); B4U79_09274 (Glutamate receptor-like protein); B4U79_07792 (Glutamate receptor 1-like protein); B4U79_05460 (Glutamate receptor 1-like protein)
SH2B1, SH2 domain, and Establishment of meiotic spindle localization: B4U79_06393 (Fibroblast growth factor receptor 3-like protein); B4U79_03243 (SH2B adapter protein 1-like protein); B4U79_05185 (Coiled-coil domain-containing protein 6-like protein); B4U79_02413 (SH2B adapter protein 1-like protein); B4U79_17231 (Fibroblast growth factor receptor-like 1)
AMPA glutamate receptor activity, and Activation of Na-permeable kainate receptors: B4U79_01467 (Glutamate receptor-like protein); B4U79_00545 (Glutamate receptor ionotropic: kainate 2-like protein); B4U79_15476 (Glutamate receptor-like protein); B4U79_10887 (Glutamate receptor ionotropic: kainate 2-like protein); B4U79_01036 (Glutamate receptor: ionotropic kainate 2-like protein); B4U79_00081 (Glutamate receptor ionotropic: kainate 2-like protein)
Coreceptor activity, and Amoebiasis: B4U79_06274 (LIM domain-containing protein D-like protein); B4U79_11075 (Glutamate receptor ionotropic: kainate 2-like protein); B4U79_07906 (Glutamate receptor ionotropic: kainate 2-like protein); B4U79_14522 (Glutamate receptor ionotropic: kainate 2-like protein); B4U79_17336 (Glutamate receptor: ionotropic kainate 3-like protein 1); B4U79_06273 (Kyphoscoliosis peptidase-like protein)
Carboxylesterase, type B, and Peptidase M28: B4U79_09397 (Para-nitrobenzyl esterase-like protein); B4U79_01790 (Acetylcholinesterase-like protein); B4U79_01183 (Peptidase_M28 domain-containing protein); B4U79_02555 (Peptidase_M28 domain-containing protein); B4U79_02079 (Acetylcholinesterase-like protein); B4U79_04550 (Lachesin-like protein); B4U79_18068 (Acetylcholinesterase-like protein); B4U79_03944 (Neuroligin-y-linked-like protein); B4U79_14782 (Acetylcholinesterase-like protein); B4U79_05104 (Neuroligin-4: X-linked-like protein); B4U79_08048 (Para-nitrobenzyl esterase-like protein); B4U79_07355 (Neuroligin-3-like protein); B4U79_11236 (Neuroligin-4: Y-linked-like protein); B4U79_01226 (Neuroligin-4: X-linked-like protein); B4U79_02871 (Carboxylesterase-like protein 1); B4U79_08699 (COesterase domain-containing protein); B4U79_07364 (Neuroligin-4: X-linked-like protein); B4U79_01075 (Neuroligin-4: X-linked-like protein); B4U79_08698 (Neuroligin-4: X-linked-like protein); B4U79_06379 (Transferrin receptor-like protein); B4U79_07276 (Neuroligin-y-linked-like protein); B4U79_17845 (Lachesin-like protein); B4U79_06832 (Carboxypeptidase Q-like protein); B4U79_05130 (COesterase domain-containing protein); B4U79_16772 (Peptidase_M28 domain-containing protein); B4U79_07108 (MAM and LDL-receptor class A domain-containing protein 2-like protein); B4U79_07277 (Neuroligin-4: X-linked-like protein); B4U79_15925 (Neuroligin-4: Y-linked-like protein); B4U79_00764 (Carboxypeptidase Q-like protein); B4U79_11979 (Acetylcholinesterase-like protein); B4U79_13039 (Neurotactin-like protein); B4U79_01070 (Neuroligin-4: X-linked-like protein); B4U79_19079 (Leucine-rich repeats and immunoglobulin-like domains protein 3); B4U79_05812 (Acetylcholinesterase-1-like protein); B4U79_12042 (Neuroligin-4: X-linked-like protein); B4U79_01076 (Neuroligin-4: Y-linked-like protein); B4U79_11636 (Uncharacterized protein); B4U79_14242 (Neurotactin-like protein); B4U79_10521 (Peptidase_M28 domain-containing protein); B4U79_02095 (Peptidase_M28 domain-containing protein); B4U79_05483 (Acetylcholinesterase-2-like protein); B4U79_04019 (Peptidase_M28 domain-containing protein); B4U79_00428 (Carboxylic ester hydrolase); B4U79_02424 (Neuroligin-4: X-linked-like protein); B4U79_01682 (Neuroligin-4: X-linked-like protein); B4U79_17706 (Acetyltransferase-like protein); B4U79_02783 (Esterase-like protein 2); B4U79_02163 (Acetylcholinesterase-like protein); B4U79_04409 (Para-nitrobenzyl esterase-like protein); B4U79_09344 (Neuroligin-4: Y-linked-like protein); B4U79_01082 (Neuroligin-2-like protein); B4U79_07571 (N-acetylated-alpha-linked acidic dipeptidase 2-like protein); B4U79_07354 (Neuroligin-4: X-linked-like protein); B4U79_17912 (MAM domain-containing glycosylphosphatidylinositol anchor protein 1-li); B4U79_11952 (Acetylcholinesterase-like protein)
Carboxylesterase, type B, and Peptidase M28: B4U79_09397 (Para-nitrobenzyl esterase-like protein); B4U79_01790 (Acetylcholinesterase-like protein); B4U79_01183 (Peptidase_M28 domain-containing protein); B4U79_02555 (Peptidase_M28 domain-containing protein); B4U79_02079 (Acetylcholinesterase-like protein); B4U79_04550 (Lachesin-like protein); B4U79_03944 (Neuroligin-y-linked-like protein); B4U79_14782 (Acetylcholinesterase-like protein); B4U79_05104 (Neuroligin-4: X-linked-like protein); B4U79_08048 (Para-nitrobenzyl esterase-like protein); B4U79_11236 (Neuroligin-4: Y-linked-like protein); B4U79_01226 (Neuroligin-4: X-linked-like protein); B4U79_02871 (Carboxylesterase-like protein 1); B4U79_08699 (COesterase domain-containing protein); B4U79_07364 (Neuroligin-4: X-linked-like protein); B4U79_01075 (Neuroligin-4: X-linked-like protein); B4U79_08698 (Neuroligin-4: X-linked-like protein); B4U79_06379 (Transferrin receptor-like protein); B4U79_07276 (Neuroligin-y-linked-like protein); B4U79_17845 (Lachesin-like protein); B4U79_05130 (COesterase domain-containing protein); B4U79_16772 (Peptidase_M28 domain-containing protein); B4U79_15925 (Neuroligin-4: Y-linked-like protein); B4U79_11979 (Acetylcholinesterase-like protein); B4U79_13039 (Neurotactin-like protein); B4U79_01070 (Neuroligin-4: X-linked-like protein); B4U79_05812 (Acetylcholinesterase-1-like protein); B4U79_12042 (Neuroligin-4: X-linked-like protein); B4U79_01076 (Neuroligin-4: Y-linked-like protein); B4U79_11636 (Uncharacterized protein); B4U79_14242 (Neurotactin-like protein); B4U79_10521 (Peptidase_M28 domain-containing protein); B4U79_02095 (Peptidase_M28 domain-containing protein); B4U79_05483 (Acetylcholinesterase-2-like protein); B4U79_04019 (Peptidase_M28 domain-containing protein); B4U79_00428 (Carboxylic ester hydrolase); B4U79_02424 (Neuroligin-4: X-linked-like protein); B4U79_01682 (Neuroligin-4: X-linked-like protein); B4U79_02163 (Acetylcholinesterase-like protein); B4U79_04409 (Para-nitrobenzyl esterase-like protein); B4U79_09344 (Neuroligin-4: Y-linked-like protein); B4U79_01082 (Neuroligin-2-like protein); B4U79_17912 (MAM domain-containing glycosylphosphatidylinositol anchor protein 1-li); B4U79_11952 (Acetylcholinesterase-like protein)
Carboxylesterase, type B: B4U79_09397 (Para-nitrobenzyl esterase-like protein); B4U79_01790 (Acetylcholinesterase-like protein); B4U79_02079 (Acetylcholinesterase-like protein); B4U79_03944 (Neuroligin-y-linked-like protein); B4U79_14782 (Acetylcholinesterase-like protein); B4U79_05104 (Neuroligin-4: X-linked-like protein); B4U79_08048 (Para-nitrobenzyl esterase-like protein); B4U79_11236 (Neuroligin-4: Y-linked-like protein); B4U79_01226 (Neuroligin-4: X-linked-like protein); B4U79_02871 (Carboxylesterase-like protein 1); B4U79_08699 (COesterase domain-containing protein); B4U79_07364 (Neuroligin-4: X-linked-like protein); B4U79_01075 (Neuroligin-4: X-linked-like protein); B4U79_08698 (Neuroligin-4: X-linked-like protein); B4U79_06379 (Transferrin receptor-like protein); B4U79_07276 (Neuroligin-y-linked-like protein); B4U79_17845 (Lachesin-like protein); B4U79_05130 (COesterase domain-containing protein); B4U79_15925 (Neuroligin-4: Y-linked-like protein); B4U79_11979 (Acetylcholinesterase-like protein); B4U79_13039 (Neurotactin-like protein); B4U79_01070 (Neuroligin-4: X-linked-like protein); B4U79_05812 (Acetylcholinesterase-1-like protein); B4U79_12042 (Neuroligin-4: X-linked-like protein); B4U79_01076 (Neuroligin-4: Y-linked-like protein); B4U79_11636 (Uncharacterized protein); B4U79_14242 (Neurotactin-like protein); B4U79_10521 (Peptidase_M28 domain-containing protein); B4U79_02095 (Peptidase_M28 domain-containing protein); B4U79_05483 (Acetylcholinesterase-2-like protein); B4U79_00428 (Carboxylic ester hydrolase); B4U79_02424 (Neuroligin-4: X-linked-like protein); B4U79_01682 (Neuroligin-4: X-linked-like protein); B4U79_02163 (Acetylcholinesterase-like protein); B4U79_04409 (Para-nitrobenzyl esterase-like protein); B4U79_09344 (Neuroligin-4: Y-linked-like protein); B4U79_01082 (Neuroligin-2-like protein); B4U79_17912 (MAM domain-containing glycosylphosphatidylinositol anchor protein 1-li); B4U79_11952 (Acetylcholinesterase-like protein)
Carboxylesterase, type B: B4U79_09397 (Para-nitrobenzyl esterase-like protein); B4U79_01790 (Acetylcholinesterase-like protein); B4U79_02079 (Acetylcholinesterase-like protein); B4U79_03944 (Neuroligin-y-linked-like protein); B4U79_14782 (Acetylcholinesterase-like protein); B4U79_05104 (Neuroligin-4: X-linked-like protein); B4U79_08048 (Para-nitrobenzyl esterase-like protein); B4U79_11236 (Neuroligin-4: Y-linked-like protein); B4U79_01226 (Neuroligin-4: X-linked-like protein); B4U79_02871 (Carboxylesterase-like protein 1); B4U79_08699 (COesterase domain-containing protein); B4U79_07364 (Neuroligin-4: X-linked-like protein); B4U79_01075 (Neuroligin-4: X-linked-like protein); B4U79_06379 (Transferrin receptor-like protein); B4U79_07276 (Neuroligin-y-linked-like protein); B4U79_05130 (COesterase domain-containing protein); B4U79_15925 (Neuroligin-4: Y-linked-like protein); B4U79_11979 (Acetylcholinesterase-like protein); B4U79_13039 (Neurotactin-like protein); B4U79_01070 (Neuroligin-4: X-linked-like protein); B4U79_05812 (Acetylcholinesterase-1-like protein); B4U79_12042 (Neuroligin-4: X-linked-like protein); B4U79_01076 (Neuroligin-4: Y-linked-like protein); B4U79_14242 (Neurotactin-like protein); B4U79_05483 (Acetylcholinesterase-2-like protein); B4U79_00428 (Carboxylic ester hydrolase); B4U79_02424 (Neuroligin-4: X-linked-like protein); B4U79_01682 (Neuroligin-4: X-linked-like protein); B4U79_02163 (Acetylcholinesterase-like protein); B4U79_04409 (Para-nitrobenzyl esterase-like protein); B4U79_09344 (Neuroligin-4: Y-linked-like protein); B4U79_01082 (Neuroligin-2-like protein); B4U79_17912 (MAM domain-containing glycosylphosphatidylinositol anchor protein 1-li); B4U79_11952 (Acetylcholinesterase-like protein)
